DNA replication in Mycobacterium nebraskense

Class: Genetic information processing. Proteins placed by automatic annotation (unreviewed entries).

Member: ribonucleoside-diphosphate reductase (EC 1.17.4.1). Genes: AWC17_10070 (A0A0F5N6S2), AWC17_10045 (A0A0F5N6Z8), AWC17_07500 (A0A0F5N9Q6)
  a 2'-deoxyribonucleoside 5'-diphosphate + [thioredoxin]-disulfide + H2O = a ribonucleoside 5'-diphosphate + [thioredoxin]-dithiol [RHEA:23252]
